Organism: Utricularia gibba
Source: MapMan bin assignment (PLAZA 5.0)

Genes assigned to this bin (4):
unitig_37.g12656, unitig_37.g12655, unitig_37.g12357, unitig_46.g18660

MapMan bin: Solute transport > channels > AMT family > ammonium transporter (AMT2/3)
Identifier: 24.3.4.2
Parent bin: Solute transport > channels > AMT family
